# Phosphotransferase system (PTS) - Stenotrophomonas indicatrix
KEGG pathway sinc02060
Organism: Stenotrophomonas indicatrix (Prokaryotes > Bacteria > other Gammaproteobacteria > Stenotrophomonas)
The steps and any description are KEGG's general ones. This genome's genes are matched to them by orthology.
Class: Environmental Information Processing > Membrane transport

Interactions and regulation (reference wiring, genes placed by orthology)
  ptsI activates ptsH by phosphorylation.
  ptsH activates DAIF1_09970 [manXa] by phosphorylation.
  DAIF1_09970 [manXa] is linked to D-Mannose 6-phosphate (relation type not given).
  D-Mannose is linked to DAIF1_09970 [manXa] (relation type not given).
  Nitrogen is linked to DAIF1_10000 [ptsN] (relation type not given).

Genes
  ptsI (DAIF1_09950): phosphoenolpyruvate-protein phosphotransferase [K08483; EC 2.7.3.9]
  ptsH (DAIF1_09960): phosphocarrier protein HPr [K02784]
  DAIF1_09970: PTS system fructose IIA component [K02793; EC 2.7.1.191]
  DAIF1_10000: phosphoenolpyruvate-dependent sugar phosphotransferase system, EIIA 2 [K02806; EC 2.7.1.-]
